Organism: Candidatus Nitrosotalea okcheonensis. Proteins placed by automatic annotation (unreviewed entries).

Sub-pathway: GMP from XMP (L-Gln route)
Step 1 of 1: GMP synthase (glutamine-hydrolyzing) (EC 6.3.5.2). Genes: guaA (NCS_11716, A0A2H1FGN5)
  XMP + L-glutamine + ATP + H2O = GMP + L-glutamate + AMP + diphosphate + 2 H(+) [RHEA:11680]

Pathway: GMP biosynthesis (purine metabolism) in Candidatus Nitrosotalea okcheonensis.
